EMBL GEMs Janibacter melonis CD11 4: Glycolysis / Gluconeogenesis
Organism: Janibacter melonis CD11 4
21 reactions and 30 genes.
The model file names no subsystems; reactions are grouped by the subsystem or pathway that their identifiers have in BiGG, VMH, KEGG or MetaCyc, so a group may be only a fragment of its pathway.

1. Alcohol dehydrogenase (ethanol, NADP) (ALCD2y), EC 1.1.1.1, 1.1.1.184, 1.1.1.2
   Ethanol + NADP+ ⇌ Acetaldehyde + H+ + NADPH  (cytosol)
   Genes: WP_068269810.1 or WP_068276757.1

2. Enolase (ENO), EC 4.2.1.11
   D-Glycerate 2-phosphate ⇌ H2O + Phosphoenolpyruvate  (cytosol)
   Genes: WP_068273198.1

3. Pyruvate kinase (PYK), EC 2.7.1.40
   ADP + H+ + Phosphoenolpyruvate → ATP + Pyruvate  (cytosol)
   Genes: WP_068276104.1

4. Pyruvate dehydrogenase (PDH), EC 2.3.1.12
   CoA + NAD+ + Pyruvate → Acetyl-CoA + CO2 + NADH  (cytosol)
   Genes: lpdA [WP_068273875_1] and WP_068275186.1 and WP_083968637.1

5. Glucose 6 phosphate isomerase (G6PI3), EC 5.3.1.9
   Beta D glucose 6 phosphate ⇌ D-Fructose 6-phosphate  (cytosol)
   Genes: WP_068275990.1

6. Phosphofructokinase (PFK), EC 2.7.1.11
   ATP + D-Fructose 6-phosphate → ADP + D-Fructose 1,6-bisphosphate + H+  (cytosol)
   Genes: WP_068272856.1

7. Fructose-bisphosphate aldolase (FBA), EC 4.1.2.13
   D-Fructose 1,6-bisphosphate ⇌ Dihydroxyacetone phosphate + Glyceraldehyde 3-phosphate  (cytosol)
   Genes: WP_068270165.1 or WP_068271586.1

8. Triose-phosphate isomerase (TPI), EC 5.3.1.1
   Dihydroxyacetone phosphate ⇌ Glyceraldehyde 3-phosphate  (cytosol)
   Genes: WP_068276002.1 or EEW87_RS03425 [WP_068276006_1]

9. Glyceraldehyde-3-phosphate dehydrogenase (GAPD), EC 1.2.1.59
   Glyceraldehyde 3-phosphate + NAD+ + Phosphate ⇌ 3-Phospho-D-glyceroyl phosphate + H+ + NADH  (cytosol)
   Genes: gap [WP_068276008_1]

10. Phosphoglycerate kinase (PGK), EC 2.7.2.3
   3-Phospho-D-glycerate + ATP ⇌ 3-Phospho-D-glyceroyl phosphate + ADP  (cytosol)
   Genes: EEW87_RS03425 [WP_068276006_1]

11. Fructose-bisphosphatase (FBP), EC 3.1.3.11
   D-Fructose 1,6-bisphosphate + H2O → D-Fructose 6-phosphate + Phosphate  (cytosol)
   Genes: EEW87_RS07430 [WP_068277516_1] or glpX [WP_068277652_1]

12. Glucose-6-phosphate isomerase (PGI), EC 5.3.1.9
   D-Glucose 6-phosphate ⇌ D-Fructose 6-phosphate  (cytosol)
   Genes: WP_068275990.1

13. Glycine-cleavage complex (GCCc), EC 1.8.1.4
   NAD+ + Dihydrolipolprotein → H+ + NADH + Lipoylprotein  (cytosol)
   Genes: WP_068275189.1

14. Hexokinase (D-glucose:ATP) (HEX1), EC 2.7.1.2
   ATP + D-Glucose → ADP + D-Glucose 6-phosphate + H+  (cytosol)
   Genes: WP_068272424.1 or WP_068275292.1 or WP_068276508.1

15. PEPCK re (PEPCK_re), EC 4.1.1.32
   GTP + Oxaloacetate → CO2 + GDP + Phosphoenolpyruvate  (cytosol)
   Genes: WP_068274185.1

16. Phosphoglycerate mutase (PGM), EC 5.4.2.12
   D-Glycerate 2-phosphate ⇌ 3-Phospho-D-glycerate  (cytosol)
   Genes: WP_068269912.1 or WP_068274094.1 or WP_068274938.1 or EEW87_RS05690 [WP_068274964_1]

17. 1,4-alpha-glucan branching enzyme (glycogen -> bglycogen) (GLBRAN2), EC 2.4.1.18
   Glycogen → Branching glycogen  (cytosol)
   Genes: WP_083969088.1

18. Glycogen debranching enzyme (bglycogen -> glycogen) (GLDBRAN2), EC 2.4.1.18
   Branching glycogen → Glycogen  (cytosol)
   Genes: WP_068273763.1

19. Glycogen phosphorylase (GLCP)
   Glycogen + Phosphate → D-Glucose 1-phosphate  (cytosol)
   Genes: WP_068277747.1 or WP_083969088.1

20. Glucose-1-phosphate adenylyltransferase (GLGC), EC 2.7.7.27
   ATP + D-Glucose 1-phosphate + H+ → ADPglucose + Diphosphate  (cytosol)
   Genes: WP_068275906.1 or WP_083968315.1

21. Glycogen synthase (ADPGlc) (GLCS1), EC 2.4.1.21
   ADPglucose → ADP + Glycogen + H+  (cytosol)

Genes: WP_068269810.1, WP_068276757.1, WP_068273198.1, WP_068270165.1, WP_068271586.1, EEW87_RS07430, glpX, WP_068275990.1, gap, WP_068275189.1, WP_083969088.1, WP_068277747.1, WP_068273763.1, WP_068275906.1, WP_083968315.1, WP_068272424.1, WP_068275292.1, WP_068276508.1, lpdA, WP_068275186.1, WP_083968637.1, WP_068274185.1, WP_068272856.1, EEW87_RS03425, WP_068269912.1, WP_068274094.1, WP_068274938.1, EEW87_RS05690, WP_068276104.1, WP_068276002.1